MapMan bin: Protein modification > phosphorylation > TKL protein kinase superfamily > protein kinase (C-Lectin)
Species: Chenopodium quinoa
Database: MapMan bin assignment (MapMan store resource 546)
Identifier: 18.4.1.27
Parent bin: Protein modification > phosphorylation > TKL protein kinase superfamily

Genes assigned to this bin (1):
- aur62042801-ra
